Beta-alanine betaine biosynthesis

Organism: Trifolium pratense
Source: Plant Reactome R-TPR-1119528; GO: amino-acid betaine biosynthetic process (GO:0006578)

Inferred computationally, by protein orthology, from the curated rice pathway; names of forms and residue numbers follow that pathway's proteins.

Parent pathway: Amino acid biosynthesis

Steps in order:

Step 1: Beta-alanine methylation
Inputs: AdoMet + b-Ala
Outputs: N-methyl-beta-alanine + AdoHcy
Location: cytosol
Catalyst: Tp57577_TGAC_v2_gene34644, amine N-methyltransferase activity (EC 2.1.1.49)
Where:
  AdoMet = S-adenosyl-L-methionine zwitterion
  b-Ala = beta-alanine zwitterion
  AdoHcy = S-adenosyl-L-homocysteine zwitterion
Follows, from another pathway: Conversion of 3-aminopropionaldehyde to beta-alanine (in Beta-alanine biosynthesis I)
Next: step 2

Step 2: N-methyl-beta-alanine methylation
Inputs: N-methyl-beta-alanine + AdoMet
Outputs: N,N-dimethyl-beta-alanine + AdoHcy
Location: cytosol
Next: step 3

Step 3: beta-alanine-betaine biosynthesis
Inputs: N,N-dimethyl-beta-alanine + AdoMet
Outputs: beta-alanine betaine + AdoHcy
Location: cytosol

Members (1): Tp57577_TGAC_v2_gene34644